Organism: Nonomuraea pusilla. Proteins placed by automatic annotation (unreviewed entries).

Sub-pathway: L-threonine from L-aspartate
Step 1 of 5: aspartate kinase (EC 2.7.2.4). Genes: SAMN05660976_00757 (A0A1H7IDZ2), SAMN05660976_06716 (A0A1H8DEZ9)
  L-aspartate + ATP = 4-phospho-L-aspartate + ADP [RHEA:23776]
Step 2 of 5: aspartate-semialdehyde dehydrogenase (EC 1.2.1.11). Genes: asd (SAMN05660976_06715, A0A1H8DFC3)
  L-aspartate 4-semialdehyde + phosphate + NADP(+) = 4-phospho-L-aspartate + NADPH + H(+) [RHEA:24284]
Step 3 of 5: homoserine dehydrogenase (EC 1.1.1.3). Genes: SAMN05660976_04521 (A0A1H7WHQ7)
  L-homoserine + NAD(+) = L-aspartate 4-semialdehyde + NADH + H(+) [RHEA:15757]
  L-homoserine + NADP(+) = L-aspartate 4-semialdehyde + NADPH + H(+) [RHEA:15761]
Step 4 of 5: homoserine kinase (EC 2.7.1.39). Genes: thrB (SAMN05660976_04516, A0A1H7WGM2)
  L-homoserine + ATP = O-phospho-L-homoserine + ADP + H(+) [RHEA:13985]
Step 5 of 5: threonine synthase (EC 4.2.3.1). Genes: SAMN05660976_00963 (A0A1H7IXA2), SAMN05660976_04517 (A0A1H7WGX6)
  O-phospho-L-homoserine + H2O = L-threonine + phosphate [RHEA:10840]

Pathway: L-threonine biosynthesis (amino-acid biosynthesis) in Nonomuraea pusilla.
